ADP-L-glycero-beta-D-manno-heptose biosynthesis in Brenneria corticis

Class: Nucleotide-sugar biosynthesis. Proteins placed by automatic annotation (unreviewed entries).

Sub-pathway: ADP-L-glycero-beta-D-manno-heptose from D-glycero-beta-D-manno-heptose 7-phosphate
Step 1 of 4: D-glycero-beta-D-manno-heptose-7-phosphate kinase (EC 2.7.1.167); D-glycero-beta-D-manno-heptose 1-phosphate adenylyltransferase (EC 2.7.7.70). Genes: hldE (DDT56_14700, A0A2U1TWN1)
  D-glycero-beta-D-manno-heptose 7-phosphate + ATP = D-glycero-beta-D-manno-heptose 1,7-bisphosphate + ADP + H(+) [RHEA:27473]
  D-glycero-beta-D-manno-heptose 1-phosphate + ATP + H(+) = ADP-D-glycero-beta-D-manno-heptose + diphosphate [RHEA:27465]
Step 4 of 4: ADP-glyceromanno-heptose 6-epimerase (EC 5.1.3.20). Genes: hldD (DDT56_01705, A0A2U1UDN6)
  ADP-D-glycero-beta-D-manno-heptose = ADP-L-glycero-beta-D-manno-heptose [RHEA:17577]
